Organism: Geotrichum candidum. Proteins placed by automatic annotation (unreviewed entries).

Member: 2-(3-amino-3-carboxypropyl)histidine synthase (EC 2.5.1.108). Genes: BN980_GECA25s00153g (A0A0J9XKW6)
  L-histidyl-[translation elongation factor 2] + S-adenosyl-L-methionine = 2-[(3S)-amino-3-carboxypropyl]-L-histidyl-[translation elongation factor 2] + S-methyl-5'-thioadenosine + H(+) [RHEA:36783]
Member: diphthine methyl ester synthase (EC 2.1.1.314). Genes: BN980_GECA15s00615g (A0A0J9XG75)
  2-[(3S)-amino-3-carboxypropyl]-L-histidyl-[translation elongation factor 2] + 4 S-adenosyl-L-methionine = diphthine methyl ester-[translation elongation factor 2] + 4 S-adenosyl-L-homocysteine + 3 H(+) [RHEA:42652]
Member. Genes: BN980_GECA02s07292g (A0A0J9X4Z0), BN980_GECA04s02826g (A0A0J9X774)
  2 [3Fe-4S](0)-[protein] + 2 Fe(2+)-[Dph3] + NADH = 2 [4Fe-4S](1+)-[protein] + 2 [Dph3] + NAD(+) + H(+) [RHEA:71239]
  [3Fe-4S](1+)-[protein] + Fe(2+)-[Dph3] = [3Fe-4S](0)-[protein] + Fe(3+)-[Dph3] [RHEA:71235]
Other members. Genes: BN980_GECA06s00626g (A0A0J9X9C5), BN980_GECA15s03255g (A0A0J9XGP2)

Pathway: peptidyl-diphthamide biosynthesis (protein modification) in Geotrichum candidum.
